# Peptidoglycan biosynthesis - Helicobacter mustelae
KEGG pathway hms00550
Organism: Helicobacter mustelae (Prokaryotes > Bacteria > Campylobacterota > Helicobacter)
Projected from a reference pathway through KEGG orthologs, so not all of it need apply to this organism.
Class: Metabolism > Glycan biosynthesis and metabolism

Peptidoglycan is a macromolecule made of long aminosugar strands cross-linked by short peptides. It forms the cell wall in bacteria surrounding the cytoplasmic membrane. The glycan strands are typically comprised of repeating N-acetylglucosamine (GlcNAc) and N-acetylmuramic acid (MurNAc) disaccharides. Each MurNAc is linked to a peptide of three to five amino acid residues. Disaccharide subunits are first assembled on the cytoplasmic side of the bacterial membrane on a polyisoprenoid anchor (lipid I and II). Polymerization of disaccharide subunits by transglycosylases and cross-linking of glycan strands by transpeptidases occur on the other side of the membrane. Bacterial cell wall biosynthesis inhibitors form a major class of antibiotics.

Reactions
  UDP-N-acetyl-alpha-D-glucosamine => UDP-N-acetyl-3-(1-carboxyvinyl)-D-glucosamine. Phosphoenolpyruvate + UDP-N-acetyl-alpha-D-glucosamine <=> UDP-N-acetyl-3-(1-carboxyvinyl)-D-glucosamine + Orthophosphate (R00660, EC 2.5.1.7). Catalysed by UDP-N-acetylglucosamine 1-carboxyvinyltransferase: murA (HMU03660).
  UDP-N-acetyl-3-(1-carboxyvinyl)-D-glucosamine => UDP-N-acetylmuramate. UDP-N-acetylmuramate + NAD+ <=> UDP-N-acetyl-3-(1-carboxyvinyl)-D-glucosamine + NADH + H+ (R03191, EC 1.3.1.98). Catalysed by UDP-N-acetylmuramate dehydrogenase: murB (HMU05790).
  UDP-N-acetylmuramate => UDP-N-acetylmuramoyl-L-alanine. ATP + UDP-N-acetylmuramate + L-Alanine <=> ADP + Orthophosphate + UDP-N-acetylmuramoyl-L-alanine (R03193, EC 6.3.2.8). Catalysed by UDP-N-acetylmuramate--alanine ligase: murC (HMU11230).
  UDP-N-acetylmuramoyl-L-alanine => UDP-N-acetylmuramoyl-L-alanyl-D-glutamate. ATP + UDP-N-acetylmuramoyl-L-alanine + D-Glutamate <=> ADP + Orthophosphate + UDP-N-acetylmuramoyl-L-alanyl-D-glutamate (R02783, EC 6.3.2.9). Catalysed by UDP-N-acetylmuramoylalanine--D-glutamate ligase: murD (HMU01670).
  UDP-N-acetylmuramoyl-L-alanyl-gamma-D-glutamyl-L-lysine + D-Alanyl-D-alanine => UDPMurNAc(oyl-L-Ala-D-gamma-Glu-L-Lys-D-Ala-D-Ala). ATP + UDP-N-acetylmuramoyl-L-alanyl-gamma-D-glutamyl-L-lysine + D-Alanyl-D-alanine <=> ADP + Orthophosphate + UDPMurNAc(oyl-L-Ala-D-gamma-Glu-L-Lys-D-Ala-D-Ala) (R04573, EC 6.3.2.10). Catalysed by UDP-N-acetylmuramoyl-tripeptide--D-alanyl-D-alanine ligase: murF (HMU04580).
  UDPMurNAc(oyl-L-Ala-D-gamma-Glu-L-Lys-D-Ala-D-Ala) + di-trans,poly-cis-Undecaprenyl phosphate => MurAc(oyl-L-Ala-D-gamma-Glu-L-Lys-D-Ala-D-Ala)-diphospho-undecaprenol. UDPMurNAc(oyl-L-Ala-D-gamma-Glu-L-Lys-D-Ala-D-Ala) + di-trans,poly-cis-Undecaprenyl phosphate <=> UMP + MurAc(oyl-L-Ala-D-gamma-Glu-L-Lys-D-Ala-D-Ala)-diphospho-undecaprenol (R05629, EC 2.7.8.13). Catalysed by phospho-N-acetylmuramoyl-pentapeptide-transferase: mraY (HMU01660).
  MurAc(oyl-L-Ala-D-gamma-Glu-L-Lys-D-Ala-D-Ala)-diphospho-undecaprenol => Undecaprenyl-diphospho-N-acetylmuramoyl-(N-acetylglucosamine)-L-alanyl-gamma-D-glutamyl-L-lysyl-D-alanyl-D-alanine. MurAc(oyl-L-Ala-D-gamma-Glu-L-Lys-D-Ala-D-Ala)-diphospho-undecaprenol + UDP-N-acetyl-alpha-D-glucosamine <=> Undecaprenyl-diphospho-N-acetylmuramoyl-(N-acetylglucosamine)-L-alanyl-gamma-D-glutamyl-L-lysyl-D-alanyl-D-alanine + UDP (R05662, EC 2.4.1.227). Catalysed by UDP-N-acetylglucosamine--N-acetylmuramyl-(pentapeptide) pyrophosphoryl-undecaprenol N-acetylglucosamine transferase: murG (HMU04670).
  UDP-N-acetylmuramoyl-L-alanyl-D-glutamate => UDP-N-acetylmuramoyl-L-alanyl-gamma-D-glutamyl-meso-2,6-diaminopimelate. ATP + UDP-N-acetylmuramoyl-L-alanyl-D-glutamate + meso-2,6-Diaminoheptanedioate <=> ADP + Orthophosphate + UDP-N-acetylmuramoyl-L-alanyl-gamma-D-glutamyl-meso-2,6-diaminopimelate (R02788, EC 6.3.2.13). Catalysed by UDP-N-acetylmuramoyl-L-alanyl-D-glutamate--2,6-diaminopimelate ligase: murE (HMU06400).
  UDP-N-acetylmuramoyl-L-alanyl-gamma-D-glutamyl-meso-2,6-diaminopimelate + D-Alanyl-D-alanine => UDP-N-acetylmuramoyl-L-alanyl-D-glutamyl-6-carboxy-L-lysyl-D-alanyl-D-alanine. ATP + UDP-N-acetylmuramoyl-L-alanyl-gamma-D-glutamyl-meso-2,6-diaminopimelate + D-Alanyl-D-alanine <=> ADP + Orthophosphate + UDP-N-acetylmuramoyl-L-alanyl-D-glutamyl-6-carboxy-L-lysyl-D-alanyl-D-alanine (R04617, EC 6.3.2.10). Catalysed by UDP-N-acetylmuramoyl-tripeptide--D-alanyl-D-alanine ligase: murF.
  UDP-N-acetylmuramoyl-L-alanyl-D-glutamyl-6-carboxy-L-lysyl-D-alanyl-D-alanine + di-trans,poly-cis-Undecaprenyl phosphate => Undecaprenyl-diphospho-N-acetylmuramoyl-L-alanyl-D-glutamyl-meso-2,6-diaminopimeloyl-D-alanyl-D-alanine. UDP-N-acetylmuramoyl-L-alanyl-D-glutamyl-6-carboxy-L-lysyl-D-alanyl-D-alanine + di-trans,poly-cis-Undecaprenyl phosphate <=> UMP + Undecaprenyl-diphospho-N-acetylmuramoyl-L-alanyl-D-glutamyl-meso-2,6-diaminopimeloyl-D-alanyl-D-alanine (R05630, EC 2.7.8.13). Catalysed by phospho-N-acetylmuramoyl-pentapeptide-transferase: mraY.
  Undecaprenyl-diphospho-N-acetylmuramoyl-L-alanyl-D-glutamyl-meso-2,6-diaminopimeloyl-D-alanyl-D-alanine => Undecaprenyl-diphospho-N-acetylmuramoyl-(N-acetylglucosamine)-L-alanyl-D-glutamyl-meso-2,6-diaminopimeloyl-D-alanyl-D-alanine. Undecaprenyl-diphospho-N-acetylmuramoyl-L-alanyl-D-glutamyl-meso-2,6-diaminopimeloyl-D-alanyl-D-alanine + UDP-N-acetyl-alpha-D-glucosamine <=> Undecaprenyl-diphospho-N-acetylmuramoyl-(N-acetylglucosamine)-L-alanyl-D-glutamyl-meso-2,6-diaminopimeloyl-D-alanyl-D-alanine + UDP (R05032, EC 2.4.1.227). Catalysed by UDP-N-acetylglucosamine--N-acetylmuramyl-(pentapeptide) pyrophosphoryl-undecaprenol N-acetylglucosamine transferase: murG.
  UDP-N-acetyl-3-(1-carboxyvinyl)-D-glucosamine => UDP-N-acetylmuramate. UDP-N-acetylmuramate + NADP+ <=> UDP-N-acetyl-3-(1-carboxyvinyl)-D-glucosamine + NADPH + H+ (R03192, EC 1.3.1.98). Catalysed by UDP-N-acetylmuramate dehydrogenase: murB.
  D-Alanine <=> D-Alanyl-D-alanine. ATP + 2 D-Alanine <=> ADP + Orthophosphate + D-Alanyl-D-alanine (R01150, EC 6.3.2.4). Catalysed by D-alanine-D-alanine ligase: ddlA (HMU04610).
  trans,trans-Farnesyl diphosphate => di-trans,poly-cis-Undecaprenyl diphosphate. trans,trans-Farnesyl diphosphate + 8 Isopentenyl diphosphate <=> di-trans,poly-cis-Undecaprenyl diphosphate + 8 Diphosphate (R06447, EC 2.5.1.31). Catalysed by undecaprenyl diphosphate synthase: uppS (HMU13320).
  di-trans,poly-cis-Undecaprenyl diphosphate => di-trans,poly-cis-Undecaprenyl phosphate. di-trans,poly-cis-Undecaprenyl diphosphate + H2O <=> di-trans,poly-cis-Undecaprenyl phosphate + Orthophosphate (R05627, EC 3.6.1.27). Catalysed by undecaprenyl-diphosphatase: HMU07280.

Other genes on the map
  pbpA (HMU11670): penicillin-binding protein [K05366; EC 2.4.99.28, 3.4.16.4]
  pbpC (HMU11470): penicillin-binding protein [K05515; EC 3.4.16.4]
  pbpB (HMU12460): putative penicillin-binding protein [K03587; EC 3.4.16.4]
